Organism: Chenopodium quinoa
Source: MapMan bin assignment (PLAZA 5.0)

Genes assigned to this bin (2):
- LOC110698613 (enhancer of polycomb-like protein 1)
- LOC110704930 (enhancer of polycomb-like protein 1)

MapMan bin: Chromatin organisation > post-translational histone modification > histone acetylation > NuA4 histone acetyltransferase complex > Piccolo module > component EPL1
Identifier: 12.3.1.1.1.1
Parent bin: Chromatin organisation > post-translational histone modification > histone acetylation > NuA4 histone acetyltransferase complex > Piccolo module
